Redox homeostasis > glutathione-based redox regulation > glutathione S-transferase activities > class zeta glutathione S-transferase
Capsicum annuum, MapMan bin assignment (PLAZA 5.0)

Identifier: 10.3.3.1
Parent bin: Redox homeostasis > glutathione-based redox regulation > glutathione S-transferase activities

Genes assigned to this bin (4):
CAN.G1379.24, CAN.G1379.25, CAN.G388.16, CAN.G683.6
